Glycine, serine, alanine, and threonine metabolism in Neomicrococcus aestuarii B18
Subsystem of EMBL GEMs Neomicrococcus aestuarii B18, a genome-scale metabolic model of Neomicrococcus aestuarii B18. It holds 3 reactions and 2 genes.
The model file names no subsystems; reactions are grouped by the subsystem or pathway that their identifiers have in BiGG, VMH, KEGG or MetaCyc, so a group may be only a fragment of its pathway.

1. HSDx, EC 1.1.1.3
   L-Homoserine + NAD+ ⇌ L-Aspartate 4-semialdehyde + H+ + NADH  (cytosol)
   Genes: WP_071893329.1

2. L-allo-Threonine Aldolase, EC 4.1.2.5
   L-Allo-threonine → Acetaldehyde + Glycine  (cytosol)
   Genes: WP_071893267.1

3. Threonine aldolase, EC 4.1.2.5
   L-Threonine → Acetaldehyde + Glycine  (cytosol)
   Genes: WP_071893267.1